Tricarboxylic acid cycle in Citrifermentans bremense

Class: Carbohydrate metabolism. Proteins placed by automatic annotation (unreviewed entries).

Sub-pathway: isocitrate from oxaloacetate
Step 2 of 2: aconitate hydratase (EC 4.2.1.3). Genes: GEOBRER4_n2109 (A0A6S6M6Q6)
  citrate = D-threo-isocitrate [RHEA:10336]
Step 2 of 2: aconitate hydratase (EC 4.2.1.3); 2-methylisocitrate dehydratase (EC 4.2.1.99). Genes: GEOBRER4_n2951 (A0A6S6M143)
  citrate = D-threo-isocitrate [RHEA:10336]
  (2S,3R)-3-hydroxybutane-1,2,3-tricarboxylate = 2-methyl-cis-aconitate + H2O [RHEA:17941]

Sub-pathway: succinate from succinyl-CoA (ligase route)
Step 1 of 1: succinate--CoA ligase (ADP-forming) (EC 6.2.1.5); succinate--CoA ligase (GDP-forming) (EC 6.2.1.4). Genes: sucD_2 (GEOBRER4_09870, A0A6S6LW40), sucD (GEOBRER4_n0261, A0A6S6M1K1), sucC (GEOBRER4_n0262, A0A6S6M2E8), sucC (GEOBRER4_n1026, A0A6S6M2P2), sucD (GEOBRER4_n3088, A0A6S6M3D7), sucC (GEOBRER4_n3089, A0A6S6M495), sucD (GEOBRER4_n1027, A0A7R7FT68)
  succinate + ATP + CoA = succinyl-CoA + ADP + phosphate [RHEA:17661]
  GTP + succinate + CoA = succinyl-CoA + GDP + phosphate [RHEA:22120]

Not placed at a step:
Other members. Genes: GEOBRER4_n2599 (A0A6S6M071), GEOBRER4_n3942 (A0A6S6MBG7)
